A KEGG organism pathway
Organism: Mycolicibacterium frederiksbergense (Prokaryotes > Bacteria > Actinomycetota > Mycolicibacterium)
Derived from the reference map by orthology, which does not show that the pathway is active here.
Only part of this genome's gene assignments is listed here.

Reaction sequence 1 (genes listed for only part of it):
1) Decaprenol phosphate + UDP-N-acetyl-D-glucosamine => GlcNAc-pyrophosphoryldecaprenol. Reaction R12075.
2) GlcNAc-pyrophosphoryldecaprenol + dTDP-L-rhamnose => Rhamnosyl-N-acetyl-glucosaminyl-decaprenyl diphosphate. dTDP-L-rhamnose + GlcNAc-pyrophosphoryldecaprenol <=> dTDP + Rhamnosyl-N-acetyl-glucosaminyl-decaprenyl diphosphate (R12077, EC 2.4.1.289). Catalysed by N-acetylglucosaminyl-diphospho-decaprenol L-rhamnosyltransferase: EXE63_07610.
3) Rhamnosyl-N-acetyl-glucosaminyl-decaprenyl diphosphate + UDP-alpha-D-galactofuranose => Glycolipid 3. UDP-alpha-D-galactofuranose + Rhamnosyl-N-acetyl-glucosaminyl-decaprenyl diphosphate <=> UDP + Glycolipid 3 (R12078, EC 2.4.1.287). Catalysed by rhamnopyranosyl-N-acetylglucosaminyl-diphospho-decaprenol beta-1,3/1,4-galactofuranosyltransferase: EXE63_16825.
4) Glycolipid 3 => Glycolipid 4. UDP-alpha-D-galactofuranose + Glycolipid 3 <=> UDP + Glycolipid 4 (R12079, EC 2.4.1.287). Catalysed by rhamnopyranosyl-N-acetylglucosaminyl-diphospho-decaprenol beta-1,3/1,4-galactofuranosyltransferase: EXE63_16825.
5) Glycolipid 4 => Glycolipid 5. Reaction R12080.

Further reactions:
  AGP + Trehalose monomycolate => mAGP. Trehalose monomycolate + AGP <=> alpha,alpha-Trehalose + mAGP (R13278, EC 2.3.1.-). Catalysed by diacylglycerol O-acyltransferase / trehalose O-mycolyltransferase / mycolyltransferase Ag85: EXE63_05800, EXE63_16650.

Other genes on the map:
  EXE63_07625: LytR family transcriptional regulator [K27775]

This pathway is Arabinogalactan biosynthesis - Mycobacterium - Mycolicibacterium frederiksbergense.
KEGG pathway mfre00572
Class: Metabolism > Glycan biosynthesis and metabolism

Just like lipoarabinomannan (map00571), arabinogalactan (AG) is a major heteropolysaccharide found on the mycobacterium cell wall. AG consists of a linear galactan chain of galactofuranosyl (Galf) residues covalently connected to peptidoglycan (PG), with branches of three similar arabinan chains comprising arabinofuranosyl (Araf) residues. The non-reducing ends of arabinans are often covalently attached to the long fatty acids of mycolic acids. Thus, the covalently linked network of PG and mycolylated AG, termed the mycolyl-arabinogalactan-peptidoglycan (mAGP) complex, forms an exceptionally robust cell wall and provides a permeability barrier to antibiotics.
